One subsystem of EMBL GEMs Streptomyces albidoflavus NRRL B 1271, a genome-scale metabolic model of Streptomyces albidoflavus NRRL B 1271: 11 reactions and 7 genes.
The model file names no subsystems; reactions are grouped by the subsystem or pathway that their identifiers have in BiGG, VMH, KEGG or MetaCyc, so a group may be only a fragment of its pathway.

- N-Acetyl-D-mannosamine + H2O + Phosphoenolpyruvate -> N-Acetylneuraminate + Phosphate in the cytosol. N-Acetylneuraminate pyruvate-lyase (EC 2.5.1.56), encoded by WP_003948410.1.
- H2O + Two linked disacharide pentapeptide and tripeptide murein units (uncrosslinked, middle of chain) -> D-Alanine + Two linked disacharide tetrapeptide and tripeptide murein units (uncrosslinked, middle of chain) in the periplasm. Murein D,D-carboxypeptidase (murein5p3p) (periplasm) (EC 3.4.16.4), encoded by WP_030309961.1 or dacB.
- 2 Undecaprenyl-diphospho-N-acetylmuramoyl-(N-acetylglucosamine)-L-ala-D-glu-meso-2,6-diaminopimeloyl-D-ala-D-ala [cytosol] -> 2 H+ [cytosol] + 2 Undecaprenyl diphosphate [cytosol] + Two linked disacharide pentapeptide murein units (uncrosslinked, middle of chain) [periplasm]. Murein polymerizing transglycosylase, encoded by OG330_RS14445 or OG330_RS25070 or WP_030310329.1.
- Two linked disacharide pentapeptide murein units (uncrosslinked, middle of chain) -> D-Alanine + Two disacharide linked murein units, pentapeptide crosslinked tetrapeptide (A2pm->D-ala) (middle of chain) in the periplasm. Murein crosslinking transpeptidase 1A:(A2pm->D-ala) (periplasm), encoded by WP_008411898.1.
- H2O + Two disacharide linked murein units, pentapeptide crosslinked tetrapeptide (A2pm->D-ala) (middle of chain) -> D-Alanine + Two disacharide linked murein units, tetrapeptide corsslinked tetrapeptide (A2pm->D-ala) (middle of chain) in the periplasm. Murein D,D-carboxypeptidase (murein5px4p) (periplasm) (EC 3.4.16.4), encoded by WP_030309961.1 or dacB.
- Two linked disacharide pentapeptide murein units (uncrosslinked, middle of chain) -> D-Alanyl-D-alanine + Two disacharide linked murein units, pentapeptide corsslinked tripeptide (A2pm->A2pm) (middle of chain) in the periplasm. Murein crosslinking transpeptidase 1B:(A2pm->A2pm) (periplasm), encoded by WP_008411898.1.
- H2O + Two linked disacharide pentapeptide murein units (uncrosslinked, middle of chain) -> D-Alanine + Two linked disacharide pentapeptide and tetrapeptide murein units (uncrosslinked, middle of chain) in the periplasm. Murein D,D-carboxypeptidase (murein5p5p) (periplasm) (EC 3.4.16.4), encoded by WP_030309961.1 or dacB.
- H2O + Two linked disacharide pentapeptide and tetrapeptide murein units (uncrosslinked, middle of chain) -> D-Alanine + Two linked disacharide tetrapeptide murein units (uncrosslinked, middle of chain) in the periplasm. Murein D,D-carboxypeptidase (murein5p4p) (periplasm) (EC 3.4.16.4), encoded by WP_030309961.1 or dacB.
- Undecaprenyl-diphospho-N-acetylmuramoyl-(N-acetylglucosamine)-L-ala-D-glu-meso-2,6-diaminopimeloyl-D-ala-D-ala [cytosol] + Two linked disacharide pentapeptide murein units (uncrosslinked, middle of chain) [periplasm] -> H+ [cytosol] + Undecaprenyl diphosphate [cytosol] + Three linked disacharide pentapeptide murein units (uncrosslinked, middle of chain) [periplasm]. Murein polymerizing transglycosylase 2 (three linked units), no gene assigned.
- Three linked disacharide pentapeptide murein units (uncrosslinked, middle of chain) -> 2 D-Alanine + Three disacharide linked murein units (pentapeptide crosslinked tetrapeptide (A2pm->D-ala) tetrapeptide corsslinked tetrapeptide (A2pm->D-ala)) (middle of chain) in the periplasm. Murein crosslinking transpeptidase 1A:(A2pm->D-ala) (periplasm), encoded by WP_008411898.1.
- H2O + Three disacharide linked murein units (pentapeptide crosslinked tetrapeptide (A2pm->D-ala) tetrapeptide corsslinked tetrapeptide (A2pm->D-ala)) (middle of chain) -> D-Alanine + Three disacharide linked murein units (tetrapeptide crosslinked tetrapeptide (A2pm->D-ala) & tetrapeptide corsslinked tetrapeptide (A2pm->D-ala)) (middle of chain) in the periplasm. Murein D,D-carboxypeptidase (murein5px4px4p) (periplasm) (EC 3.4.16.4), encoded by WP_030309961.1 or dacB.

Subsystem: Murein Biosynthesis